Protein glycosylation in Homo sapiens (part 3 of 3)

Class: Protein modification. Proteins placed by automatic annotation (unreviewed entries).

Member: type 2 galactoside alpha-(1,2)-fucosyltransferase (EC 2.4.1.344); type 1 galactoside alpha-(1,2)-fucosyltransferase (EC 2.4.1.69). Genes: FUT2 (A0A7M4CF07)
  a ganglioside GM1 + GDP-beta-L-fucose = a ganglioside Fuc-GM1 + GDP + H(+) [RHEA:48292]
  a beta-D-galactosyl-(1->4)-N-acetyl-beta-D-glucosaminyl derivative + GDP-beta-L-fucose = an alpha-L-Fuc-(1->2)-beta-D-Gal-(1->4)-beta-D-GlcNAc derivative + GDP + H(+) [RHEA:50668]
  a ganglioside GA1 + GDP-beta-L-fucose = a ganglioside Fuc-GA1 + GDP + H(+) [RHEA:48320]
  beta-D-galactosyl-(1->3)-N-acetyl-D-galactosamine + GDP-beta-L-fucose = alpha-L-fucosyl-(1->2)-beta-D-galactosyl-(1->3)-N-acetyl-D-galactosamine + GDP + H(+) [RHEA:62964]
  a neolactoside nLc4Cer(d18:1(4E)) + GDP-beta-L-fucose = a neolactoside IV(2)-alpha-Fuc-nLc4Cer(d18:1(4E)) + GDP + H(+) [RHEA:48304]
  a beta-D-Gal-(1->3)-beta-D-GlcNAc-(1->3)-beta-D-Gal-(1->4)-beta-D-Glc-(1<->1')-Cer(d18:1(4E)) + GDP-beta-L-fucose = alpha-L-fucosyl-(1->2)- beta-D-galactosyl-(1->3)-N-acetyl-beta-D-glucosaminyl-(1->3)-beta-D-galactosyl-(1->4)-beta-D-glucosyl-(1<->1')-N-acylsphing-4-enine + GDP + H(+) [RHEA:32175]
  a globoside GalGb4Cer (d18:1(4E)) + GDP-beta-L-fucose = a globoside Globo-H (d18:1(4E)) + GDP + H(+) [RHEA:42044]
  a beta-D-galactosyl-(1->3)-N-acetyl-beta-D-glucosaminyl derivative + GDP-beta-L-fucose = an alpha-L-Fuc-(1->2)-beta-D-Gal-(1->3)-beta-D-GlcNAc derivative + GDP + H(+) [RHEA:50664]
  Lc4Cer + GDP-beta-L-fucose = alpha-L-fucosyl-(1->2)-beta-D-galactosyl-(1->3)-N-acetyl-beta-D-glucosaminyl-(1->3)-beta-D-galactosyl-(1->4)-beta-D-glucosyl-(1<->1')-ceramide + GDP + H(+) [RHEA:48792]
  a ganglioside GM1 (d18:1(4E)) + GDP-beta-L-fucose = a ganglioside Fuc-GM1 (d18:1(4E)) + GDP + H(+) [RHEA:42040]
  a lactoside III(4)-a-Fuc-Lc4Cer + GDP-beta-L-fucose = a lactoside IV(2),III(4)-a-[Fuc]2-Lc4Cer + GDP + H(+) [RHEA:62616]
  a ganglioside GD1b + GDP-beta-L-fucose = a ganglioside Fuc-GD1b + GDP + H(+) [RHEA:48324]
  a neolactoside nLc4Cer + GDP-beta-L-fucose = a neolactoside IV(2)-alpha-Fuc-nLc4Cer + GDP + H(+) [RHEA:48800]
Member: type 2 galactoside alpha-(1,2)-fucosyltransferase (EC 2.4.1.344); type 1 galactoside alpha-(1,2)-fucosyltransferase (EC 2.4.1.69). Genes: FUT2 (A0A7M4CF24)
  a ganglioside GM1 + GDP-beta-L-fucose = a ganglioside Fuc-GM1 + GDP + H(+) [RHEA:48292]
  a beta-D-galactosyl-(1->4)-N-acetyl-beta-D-glucosaminyl derivative + GDP-beta-L-fucose = an alpha-L-Fuc-(1->2)-beta-D-Gal-(1->4)-beta-D-GlcNAc derivative + GDP + H(+) [RHEA:50668]
  beta-D-galactosyl-(1->3)-N-acetyl-D-galactosamine + GDP-beta-L-fucose = alpha-L-fucosyl-(1->2)-beta-D-galactosyl-(1->3)-N-acetyl-D-galactosamine + GDP + H(+) [RHEA:62964]
  a neolactoside nLc4Cer(d18:1(4E)) + GDP-beta-L-fucose = a neolactoside IV(2)-alpha-Fuc-nLc4Cer(d18:1(4E)) + GDP + H(+) [RHEA:48304]
  a beta-D-Gal-(1->3)-beta-D-GlcNAc-(1->3)-beta-D-Gal-(1->4)-beta-D-Glc-(1<->1')-Cer(d18:1(4E)) + GDP-beta-L-fucose = alpha-L-fucosyl-(1->2)- beta-D-galactosyl-(1->3)-N-acetyl-beta-D-glucosaminyl-(1->3)-beta-D-galactosyl-(1->4)-beta-D-glucosyl-(1<->1')-N-acylsphing-4-enine + GDP + H(+) [RHEA:32175]
  a ganglioside GA1 + GDP-beta-L-fucose = a ganglioside Fuc-GA1 + GDP + H(+) [RHEA:48320]
  a lactoside III(4)-a-Fuc-Lc4Cer + GDP-beta-L-fucose = a lactoside IV(2),III(4)-a-[Fuc]2-Lc4Cer + GDP + H(+) [RHEA:62616]
  a neolactoside nLc4Cer + GDP-beta-L-fucose = a neolactoside IV(2)-alpha-Fuc-nLc4Cer + GDP + H(+) [RHEA:48800]
  a beta-D-galactosyl-(1->3)-N-acetyl-beta-D-glucosaminyl derivative + GDP-beta-L-fucose = an alpha-L-Fuc-(1->2)-beta-D-Gal-(1->3)-beta-D-GlcNAc derivative + GDP + H(+) [RHEA:50664]
  a ganglioside GD1b + GDP-beta-L-fucose = a ganglioside Fuc-GD1b + GDP + H(+) [RHEA:48324]
  a ganglioside GM1 (d18:1(4E)) + GDP-beta-L-fucose = a ganglioside Fuc-GM1 (d18:1(4E)) + GDP + H(+) [RHEA:42040]
  Lc4Cer + GDP-beta-L-fucose = alpha-L-fucosyl-(1->2)-beta-D-galactosyl-(1->3)-N-acetyl-beta-D-glucosaminyl-(1->3)-beta-D-galactosyl-(1->4)-beta-D-glucosyl-(1<->1')-ceramide + GDP + H(+) [RHEA:48792]
  a globoside GalGb4Cer (d18:1(4E)) + GDP-beta-L-fucose = a globoside Globo-H (d18:1(4E)) + GDP + H(+) [RHEA:42044]
Member: type 2 galactoside alpha-(1,2)-fucosyltransferase (EC 2.4.1.344); type 1 galactoside alpha-(1,2)-fucosyltransferase (EC 2.4.1.69). Genes: FUT2 (A0A7M4CEZ4)
  a ganglioside GM1 + GDP-beta-L-fucose = a ganglioside Fuc-GM1 + GDP + H(+) [RHEA:48292]
  a beta-D-galactosyl-(1->4)-N-acetyl-beta-D-glucosaminyl derivative + GDP-beta-L-fucose = an alpha-L-Fuc-(1->2)-beta-D-Gal-(1->4)-beta-D-GlcNAc derivative + GDP + H(+) [RHEA:50668]
  beta-D-galactosyl-(1->3)-N-acetyl-D-galactosamine + GDP-beta-L-fucose = alpha-L-fucosyl-(1->2)-beta-D-galactosyl-(1->3)-N-acetyl-D-galactosamine + GDP + H(+) [RHEA:62964]
  a ganglioside GA1 + GDP-beta-L-fucose = a ganglioside Fuc-GA1 + GDP + H(+) [RHEA:48320]
  a beta-D-Gal-(1->3)-beta-D-GlcNAc-(1->3)-beta-D-Gal-(1->4)-beta-D-Glc-(1<->1')-Cer(d18:1(4E)) + GDP-beta-L-fucose = alpha-L-fucosyl-(1->2)- beta-D-galactosyl-(1->3)-N-acetyl-beta-D-glucosaminyl-(1->3)-beta-D-galactosyl-(1->4)-beta-D-glucosyl-(1<->1')-N-acylsphing-4-enine + GDP + H(+) [RHEA:32175]
  a neolactoside nLc4Cer(d18:1(4E)) + GDP-beta-L-fucose = a neolactoside IV(2)-alpha-Fuc-nLc4Cer(d18:1(4E)) + GDP + H(+) [RHEA:48304]
  Lc4Cer + GDP-beta-L-fucose = alpha-L-fucosyl-(1->2)-beta-D-galactosyl-(1->3)-N-acetyl-beta-D-glucosaminyl-(1->3)-beta-D-galactosyl-(1->4)-beta-D-glucosyl-(1<->1')-ceramide + GDP + H(+) [RHEA:48792]
  a globoside GalGb4Cer (d18:1(4E)) + GDP-beta-L-fucose = a globoside Globo-H (d18:1(4E)) + GDP + H(+) [RHEA:42044]
  a beta-D-galactosyl-(1->3)-N-acetyl-beta-D-glucosaminyl derivative + GDP-beta-L-fucose = an alpha-L-Fuc-(1->2)-beta-D-Gal-(1->3)-beta-D-GlcNAc derivative + GDP + H(+) [RHEA:50664]
  a ganglioside GM1 (d18:1(4E)) + GDP-beta-L-fucose = a ganglioside Fuc-GM1 (d18:1(4E)) + GDP + H(+) [RHEA:42040]
  a neolactoside nLc4Cer + GDP-beta-L-fucose = a neolactoside IV(2)-alpha-Fuc-nLc4Cer + GDP + H(+) [RHEA:48800]
  a ganglioside GD1b + GDP-beta-L-fucose = a ganglioside Fuc-GD1b + GDP + H(+) [RHEA:48324]
  a lactoside III(4)-a-Fuc-Lc4Cer + GDP-beta-L-fucose = a lactoside IV(2),III(4)-a-[Fuc]2-Lc4Cer + GDP + H(+) [RHEA:62616]
Member: type 1 galactoside alpha-(1,2)-fucosyltransferase (EC 2.4.1.69); type 2 galactoside alpha-(1,2)-fucosyltransferase (EC 2.4.1.344). Genes: FUT2 (A0A7M4CF08)
  a ganglioside GM1 + GDP-beta-L-fucose = a ganglioside Fuc-GM1 + GDP + H(+) [RHEA:48292]
  beta-D-galactosyl-(1->3)-N-acetyl-D-galactosamine + GDP-beta-L-fucose = alpha-L-fucosyl-(1->2)-beta-D-galactosyl-(1->3)-N-acetyl-D-galactosamine + GDP + H(+) [RHEA:62964]
  a beta-D-Gal-(1->3)-beta-D-GlcNAc-(1->3)-beta-D-Gal-(1->4)-beta-D-Glc-(1<->1')-Cer(d18:1(4E)) + GDP-beta-L-fucose = alpha-L-fucosyl-(1->2)- beta-D-galactosyl-(1->3)-N-acetyl-beta-D-glucosaminyl-(1->3)-beta-D-galactosyl-(1->4)-beta-D-glucosyl-(1<->1')-N-acylsphing-4-enine + GDP + H(+) [RHEA:32175]
  a neolactoside nLc4Cer(d18:1(4E)) + GDP-beta-L-fucose = a neolactoside IV(2)-alpha-Fuc-nLc4Cer(d18:1(4E)) + GDP + H(+) [RHEA:48304]
  a beta-D-galactosyl-(1->4)-N-acetyl-beta-D-glucosaminyl derivative + GDP-beta-L-fucose = an alpha-L-Fuc-(1->2)-beta-D-Gal-(1->4)-beta-D-GlcNAc derivative + GDP + H(+) [RHEA:50668]
  a ganglioside GA1 + GDP-beta-L-fucose = a ganglioside Fuc-GA1 + GDP + H(+) [RHEA:48320]
  a neolactoside nLc4Cer + GDP-beta-L-fucose = a neolactoside IV(2)-alpha-Fuc-nLc4Cer + GDP + H(+) [RHEA:48800]
  a ganglioside GD1b + GDP-beta-L-fucose = a ganglioside Fuc-GD1b + GDP + H(+) [RHEA:48324]
  a lactoside III(4)-a-Fuc-Lc4Cer + GDP-beta-L-fucose = a lactoside IV(2),III(4)-a-[Fuc]2-Lc4Cer + GDP + H(+) [RHEA:62616]
  a ganglioside GM1 (d18:1(4E)) + GDP-beta-L-fucose = a ganglioside Fuc-GM1 (d18:1(4E)) + GDP + H(+) [RHEA:42040]
  Lc4Cer + GDP-beta-L-fucose = alpha-L-fucosyl-(1->2)-beta-D-galactosyl-(1->3)-N-acetyl-beta-D-glucosaminyl-(1->3)-beta-D-galactosyl-(1->4)-beta-D-glucosyl-(1<->1')-ceramide + GDP + H(+) [RHEA:48792]
  a beta-D-galactosyl-(1->3)-N-acetyl-beta-D-glucosaminyl derivative + GDP-beta-L-fucose = an alpha-L-Fuc-(1->2)-beta-D-Gal-(1->3)-beta-D-GlcNAc derivative + GDP + H(+) [RHEA:50664]
  a globoside GalGb4Cer (d18:1(4E)) + GDP-beta-L-fucose = a globoside Globo-H (d18:1(4E)) + GDP + H(+) [RHEA:42044]
Member: type 1 galactoside alpha-(1,2)-fucosyltransferase (EC 2.4.1.69); type 2 galactoside alpha-(1,2)-fucosyltransferase (EC 2.4.1.344). Genes: FUT2 (A0A7L9AZU0)
  a ganglioside GM1 + GDP-beta-L-fucose = a ganglioside Fuc-GM1 + GDP + H(+) [RHEA:48292]
  beta-D-galactosyl-(1->3)-N-acetyl-D-galactosamine + GDP-beta-L-fucose = alpha-L-fucosyl-(1->2)-beta-D-galactosyl-(1->3)-N-acetyl-D-galactosamine + GDP + H(+) [RHEA:62964]
  a beta-D-Gal-(1->3)-beta-D-GlcNAc-(1->3)-beta-D-Gal-(1->4)-beta-D-Glc-(1<->1')-Cer(d18:1(4E)) + GDP-beta-L-fucose = alpha-L-fucosyl-(1->2)- beta-D-galactosyl-(1->3)-N-acetyl-beta-D-glucosaminyl-(1->3)-beta-D-galactosyl-(1->4)-beta-D-glucosyl-(1<->1')-N-acylsphing-4-enine + GDP + H(+) [RHEA:32175]
  a ganglioside GA1 + GDP-beta-L-fucose = a ganglioside Fuc-GA1 + GDP + H(+) [RHEA:48320]
  a neolactoside nLc4Cer(d18:1(4E)) + GDP-beta-L-fucose = a neolactoside IV(2)-alpha-Fuc-nLc4Cer(d18:1(4E)) + GDP + H(+) [RHEA:48304]
  a beta-D-galactosyl-(1->4)-N-acetyl-beta-D-glucosaminyl derivative + GDP-beta-L-fucose = an alpha-L-Fuc-(1->2)-beta-D-Gal-(1->4)-beta-D-GlcNAc derivative + GDP + H(+) [RHEA:50668]
  a neolactoside nLc4Cer + GDP-beta-L-fucose = a neolactoside IV(2)-alpha-Fuc-nLc4Cer + GDP + H(+) [RHEA:48800]
  a beta-D-galactosyl-(1->3)-N-acetyl-beta-D-glucosaminyl derivative + GDP-beta-L-fucose = an alpha-L-Fuc-(1->2)-beta-D-Gal-(1->3)-beta-D-GlcNAc derivative + GDP + H(+) [RHEA:50664]
  a globoside GalGb4Cer (d18:1(4E)) + GDP-beta-L-fucose = a globoside Globo-H (d18:1(4E)) + GDP + H(+) [RHEA:42044]
  Lc4Cer + GDP-beta-L-fucose = alpha-L-fucosyl-(1->2)-beta-D-galactosyl-(1->3)-N-acetyl-beta-D-glucosaminyl-(1->3)-beta-D-galactosyl-(1->4)-beta-D-glucosyl-(1<->1')-ceramide + GDP + H(+) [RHEA:48792]
  a ganglioside GD1b + GDP-beta-L-fucose = a ganglioside Fuc-GD1b + GDP + H(+) [RHEA:48324]
  a ganglioside GM1 (d18:1(4E)) + GDP-beta-L-fucose = a ganglioside Fuc-GM1 (d18:1(4E)) + GDP + H(+) [RHEA:42040]
  a lactoside III(4)-a-Fuc-Lc4Cer + GDP-beta-L-fucose = a lactoside IV(2),III(4)-a-[Fuc]2-Lc4Cer + GDP + H(+) [RHEA:62616]
Member: type 1 galactoside alpha-(1,2)-fucosyltransferase (EC 2.4.1.69); type 2 galactoside alpha-(1,2)-fucosyltransferase (EC 2.4.1.344). Genes: FUT1 (Q4JGW8)
  a ganglioside GM1 + GDP-beta-L-fucose = a ganglioside Fuc-GM1 + GDP + H(+) [RHEA:48292]
  beta-D-galactosyl-(1->3)-N-acetyl-D-galactosamine + GDP-beta-L-fucose = alpha-L-fucosyl-(1->2)-beta-D-galactosyl-(1->3)-N-acetyl-D-galactosamine + GDP + H(+) [RHEA:62964]
  a neolactoside nLc4Cer(d18:1(4E)) + GDP-beta-L-fucose = a neolactoside IV(2)-alpha-Fuc-nLc4Cer(d18:1(4E)) + GDP + H(+) [RHEA:48304]
  a beta-D-Gal-(1->3)-beta-D-GlcNAc-(1->3)-beta-D-Gal-(1->4)-beta-D-Glc-(1<->1')-Cer(d18:1(4E)) + GDP-beta-L-fucose = alpha-L-fucosyl-(1->2)- beta-D-galactosyl-(1->3)-N-acetyl-beta-D-glucosaminyl-(1->3)-beta-D-galactosyl-(1->4)-beta-D-glucosyl-(1<->1')-N-acylsphing-4-enine + GDP + H(+) [RHEA:32175]
  a beta-D-galactosyl-(1->4)-N-acetyl-beta-D-glucosaminyl derivative + GDP-beta-L-fucose = an alpha-L-Fuc-(1->2)-beta-D-Gal-(1->4)-beta-D-GlcNAc derivative + GDP + H(+) [RHEA:50668]
  a ganglioside GA1 + GDP-beta-L-fucose = a ganglioside Fuc-GA1 + GDP + H(+) [RHEA:48320]
Member: type 1 galactoside alpha-(1,2)-fucosyltransferase (EC 2.4.1.69); type 2 galactoside alpha-(1,2)-fucosyltransferase (EC 2.4.1.344). Genes: FUT2 (A0A7M4CF05)
  a ganglioside GM1 + GDP-beta-L-fucose = a ganglioside Fuc-GM1 + GDP + H(+) [RHEA:48292]
  beta-D-galactosyl-(1->3)-N-acetyl-D-galactosamine + GDP-beta-L-fucose = alpha-L-fucosyl-(1->2)-beta-D-galactosyl-(1->3)-N-acetyl-D-galactosamine + GDP + H(+) [RHEA:62964]
  a neolactoside nLc4Cer(d18:1(4E)) + GDP-beta-L-fucose = a neolactoside IV(2)-alpha-Fuc-nLc4Cer(d18:1(4E)) + GDP + H(+) [RHEA:48304]
  a beta-D-Gal-(1->3)-beta-D-GlcNAc-(1->3)-beta-D-Gal-(1->4)-beta-D-Glc-(1<->1')-Cer(d18:1(4E)) + GDP-beta-L-fucose = alpha-L-fucosyl-(1->2)- beta-D-galactosyl-(1->3)-N-acetyl-beta-D-glucosaminyl-(1->3)-beta-D-galactosyl-(1->4)-beta-D-glucosyl-(1<->1')-N-acylsphing-4-enine + GDP + H(+) [RHEA:32175]
  a beta-D-galactosyl-(1->4)-N-acetyl-beta-D-glucosaminyl derivative + GDP-beta-L-fucose = an alpha-L-Fuc-(1->2)-beta-D-Gal-(1->4)-beta-D-GlcNAc derivative + GDP + H(+) [RHEA:50668]
  a ganglioside GA1 + GDP-beta-L-fucose = a ganglioside Fuc-GA1 + GDP + H(+) [RHEA:48320]
  a neolactoside nLc4Cer + GDP-beta-L-fucose = a neolactoside IV(2)-alpha-Fuc-nLc4Cer + GDP + H(+) [RHEA:48800]
  a ganglioside GD1b + GDP-beta-L-fucose = a ganglioside Fuc-GD1b + GDP + H(+) [RHEA:48324]
  a lactoside III(4)-a-Fuc-Lc4Cer + GDP-beta-L-fucose = a lactoside IV(2),III(4)-a-[Fuc]2-Lc4Cer + GDP + H(+) [RHEA:62616]
  a ganglioside GM1 (d18:1(4E)) + GDP-beta-L-fucose = a ganglioside Fuc-GM1 (d18:1(4E)) + GDP + H(+) [RHEA:42040]
  Lc4Cer + GDP-beta-L-fucose = alpha-L-fucosyl-(1->2)-beta-D-galactosyl-(1->3)-N-acetyl-beta-D-glucosaminyl-(1->3)-beta-D-galactosyl-(1->4)-beta-D-glucosyl-(1<->1')-ceramide + GDP + H(+) [RHEA:48792]
  a globoside GalGb4Cer (d18:1(4E)) + GDP-beta-L-fucose = a globoside Globo-H (d18:1(4E)) + GDP + H(+) [RHEA:42044]
  a beta-D-galactosyl-(1->3)-N-acetyl-beta-D-glucosaminyl derivative + GDP-beta-L-fucose = an alpha-L-Fuc-(1->2)-beta-D-Gal-(1->3)-beta-D-GlcNAc derivative + GDP + H(+) [RHEA:50664]
Member: type 2 galactoside alpha-(1,2)-fucosyltransferase (EC 2.4.1.344); type 1 galactoside alpha-(1,2)-fucosyltransferase (EC 2.4.1.69). Genes: FUT2 (A0A7M4CF17)
  a ganglioside GM1 + GDP-beta-L-fucose = a ganglioside Fuc-GM1 + GDP + H(+) [RHEA:48292]
  beta-D-galactosyl-(1->3)-N-acetyl-D-galactosamine + GDP-beta-L-fucose = alpha-L-fucosyl-(1->2)-beta-D-galactosyl-(1->3)-N-acetyl-D-galactosamine + GDP + H(+) [RHEA:62964]
  a neolactoside nLc4Cer(d18:1(4E)) + GDP-beta-L-fucose = a neolactoside IV(2)-alpha-Fuc-nLc4Cer(d18:1(4E)) + GDP + H(+) [RHEA:48304]
  a beta-D-galactosyl-(1->4)-N-acetyl-beta-D-glucosaminyl derivative + GDP-beta-L-fucose = an alpha-L-Fuc-(1->2)-beta-D-Gal-(1->4)-beta-D-GlcNAc derivative + GDP + H(+) [RHEA:50668]
  a beta-D-Gal-(1->3)-beta-D-GlcNAc-(1->3)-beta-D-Gal-(1->4)-beta-D-Glc-(1<->1')-Cer(d18:1(4E)) + GDP-beta-L-fucose = alpha-L-fucosyl-(1->2)- beta-D-galactosyl-(1->3)-N-acetyl-beta-D-glucosaminyl-(1->3)-beta-D-galactosyl-(1->4)-beta-D-glucosyl-(1<->1')-N-acylsphing-4-enine + GDP + H(+) [RHEA:32175]
  a ganglioside GA1 + GDP-beta-L-fucose = a ganglioside Fuc-GA1 + GDP + H(+) [RHEA:48320]
  a lactoside III(4)-a-Fuc-Lc4Cer + GDP-beta-L-fucose = a lactoside IV(2),III(4)-a-[Fuc]2-Lc4Cer + GDP + H(+) [RHEA:62616]
  a beta-D-galactosyl-(1->3)-N-acetyl-beta-D-glucosaminyl derivative + GDP-beta-L-fucose = an alpha-L-Fuc-(1->2)-beta-D-Gal-(1->3)-beta-D-GlcNAc derivative + GDP + H(+) [RHEA:50664]
  a ganglioside GD1b + GDP-beta-L-fucose = a ganglioside Fuc-GD1b + GDP + H(+) [RHEA:48324]
  a globoside GalGb4Cer (d18:1(4E)) + GDP-beta-L-fucose = a globoside Globo-H (d18:1(4E)) + GDP + H(+) [RHEA:42044]
  a ganglioside GM1 (d18:1(4E)) + GDP-beta-L-fucose = a ganglioside Fuc-GM1 (d18:1(4E)) + GDP + H(+) [RHEA:42040]
  a neolactoside nLc4Cer + GDP-beta-L-fucose = a neolactoside IV(2)-alpha-Fuc-nLc4Cer + GDP + H(+) [RHEA:48800]
  Lc4Cer + GDP-beta-L-fucose = alpha-L-fucosyl-(1->2)-beta-D-galactosyl-(1->3)-N-acetyl-beta-D-glucosaminyl-(1->3)-beta-D-galactosyl-(1->4)-beta-D-glucosyl-(1<->1')-ceramide + GDP + H(+) [RHEA:48792]
Member: type 2 galactoside alpha-(1,2)-fucosyltransferase (EC 2.4.1.344); type 1 galactoside alpha-(1,2)-fucosyltransferase (EC 2.4.1.69). Genes: FUT2 (A0A7M4CF04)
  a ganglioside GM1 + GDP-beta-L-fucose = a ganglioside Fuc-GM1 + GDP + H(+) [RHEA:48292]
  beta-D-galactosyl-(1->3)-N-acetyl-D-galactosamine + GDP-beta-L-fucose = alpha-L-fucosyl-(1->2)-beta-D-galactosyl-(1->3)-N-acetyl-D-galactosamine + GDP + H(+) [RHEA:62964]
  a beta-D-galactosyl-(1->4)-N-acetyl-beta-D-glucosaminyl derivative + GDP-beta-L-fucose = an alpha-L-Fuc-(1->2)-beta-D-Gal-(1->4)-beta-D-GlcNAc derivative + GDP + H(+) [RHEA:50668]
  a beta-D-Gal-(1->3)-beta-D-GlcNAc-(1->3)-beta-D-Gal-(1->4)-beta-D-Glc-(1<->1')-Cer(d18:1(4E)) + GDP-beta-L-fucose = alpha-L-fucosyl-(1->2)- beta-D-galactosyl-(1->3)-N-acetyl-beta-D-glucosaminyl-(1->3)-beta-D-galactosyl-(1->4)-beta-D-glucosyl-(1<->1')-N-acylsphing-4-enine + GDP + H(+) [RHEA:32175]
  a neolactoside nLc4Cer(d18:1(4E)) + GDP-beta-L-fucose = a neolactoside IV(2)-alpha-Fuc-nLc4Cer(d18:1(4E)) + GDP + H(+) [RHEA:48304]
  a ganglioside GA1 + GDP-beta-L-fucose = a ganglioside Fuc-GA1 + GDP + H(+) [RHEA:48320]
  a beta-D-galactosyl-(1->3)-N-acetyl-beta-D-glucosaminyl derivative + GDP-beta-L-fucose = an alpha-L-Fuc-(1->2)-beta-D-Gal-(1->3)-beta-D-GlcNAc derivative + GDP + H(+) [RHEA:50664]
  a neolactoside nLc4Cer + GDP-beta-L-fucose = a neolactoside IV(2)-alpha-Fuc-nLc4Cer + GDP + H(+) [RHEA:48800]
  a lactoside III(4)-a-Fuc-Lc4Cer + GDP-beta-L-fucose = a lactoside IV(2),III(4)-a-[Fuc]2-Lc4Cer + GDP + H(+) [RHEA:62616]
  a globoside GalGb4Cer (d18:1(4E)) + GDP-beta-L-fucose = a globoside Globo-H (d18:1(4E)) + GDP + H(+) [RHEA:42044]
  a ganglioside GD1b + GDP-beta-L-fucose = a ganglioside Fuc-GD1b + GDP + H(+) [RHEA:48324]
  Lc4Cer + GDP-beta-L-fucose = alpha-L-fucosyl-(1->2)-beta-D-galactosyl-(1->3)-N-acetyl-beta-D-glucosaminyl-(1->3)-beta-D-galactosyl-(1->4)-beta-D-glucosyl-(1<->1')-ceramide + GDP + H(+) [RHEA:48792]
  a ganglioside GM1 (d18:1(4E)) + GDP-beta-L-fucose = a ganglioside Fuc-GM1 (d18:1(4E)) + GDP + H(+) [RHEA:42040]
Member: polypeptide N-acetylgalactosaminyltransferase (EC 2.4.1.41). Genes: B2R8J0, B4DL56, B7Z5C5, B7Z5G5, B7Z6K2, GALNT15 (C9JGI4), GALNT6 (D7UNW5), E5D8G0, POC1B-GALNT4 (F8VUJ3), GALNT7 (H0YAH3), GALNT9 (J3KNN1), GALNT19 (hCG_19354, Q2L4S5), GalNAc-T17 (Q58A53), GalNAc-T10 (Q58A70), GALNT16 (hCG_21969, Q68VJ8), GALNT2 (A0A1L7NY41)
  L-threonyl-[protein] + UDP-N-acetyl-alpha-D-galactosamine = a 3-O-[N-acetyl-alpha-D-galactosaminyl]-L-threonyl-[protein] + UDP + H(+) [RHEA:52424]
  L-seryl-[protein] + UDP-N-acetyl-alpha-D-galactosamine = a 3-O-[N-acetyl-alpha-D-galactosaminyl]-L-seryl-[protein] + UDP + H(+) [RHEA:23956]
Member: ditrans,polycis-polyprenyl diphosphate synthase [(2E,6E)-farnesyl diphosphate specific] (EC 2.5.1.87). Genes: B3KWI6
  n isopentenyl diphosphate + (2E,6E)-farnesyl diphosphate = a di-trans,poly-cis-polyprenyl diphosphate + n diphosphate [RHEA:53008]
Member: dolichyl-phosphate-mannose--protein mannosyltransferase (EC 2.4.1.109). Genes: B4DI80, B4DTW4, POMT2 (H0YJJ4), Q59GJ5, POMT1 (Q5JT02)
  a di-trans,poly-cis-dolichyl beta-D-mannosyl phosphate + L-threonyl-[protein] = 3-O-(alpha-D-mannosyl)-L-threonyl-[protein] + a di-trans,poly-cis-dolichyl phosphate + H(+) [RHEA:53396]
  a di-trans,poly-cis-dolichyl beta-D-mannosyl phosphate + L-seryl-[protein] = 3-O-(alpha-D-mannosyl)-L-seryl-[protein] + a di-trans,poly-cis-dolichyl phosphate + H(+) [RHEA:17377]
Member: D-ribitol-5-phosphate cytidylyltransferase (EC 2.7.7.40). Genes: A0A140VJM1, CRPPA (A0A6Q8PG39)
  D-ribulose 5-phosphate + CTP + H(+) = CDP-D-ribulose + diphosphate [RHEA:53612]
  D-ribitol 5-phosphate + CTP + H(+) = CDP-L-ribitol + diphosphate [RHEA:12456]
  D-ribose 5-phosphate + CTP + H(+) = CDP-D-ribose + diphosphate [RHEA:53872]
Member: D-ribitol-5-phosphate cytidylyltransferase (EC 2.7.7.40). Genes: CRPPA (A0A6Q8PF75)
  D-ribose 5-phosphate + CTP + H(+) = CDP-D-ribose + diphosphate [RHEA:53872]
  D-ribitol 5-phosphate + CTP + H(+) = CDP-L-ribitol + diphosphate [RHEA:12456]
  D-ribulose 5-phosphate + CTP + H(+) = CDP-D-ribulose + diphosphate [RHEA:53612]
Member. Genes: B7Z7Q4, B7ZAT4, POMGNT1 (A0A8I5KNB7)
  3-O-(alpha-D-mannosyl)-L-threonyl-[protein] + UDP-N-acetyl-alpha-D-glucosamine = 3-O-(N-acetyl-beta-D-glucosaminyl-(1->2)-alpha-D-mannosyl)-L-threonyl-[protein] + UDP + H(+) [RHEA:54128]
Member. Genes: FUT3 (hCG_1645372, A8K737), B2R7V3, FUT6 (Q6P7E6), Q9P1W6
  an N-acetyl-alpha-neuraminyl-(2->3)-beta-D-galactosyl-(1->4)-N-acetyl-beta-D-glucosaminyl derivative + GDP-beta-L-fucose = an alpha-Neu5Ac-(2->3)-beta-D-Gal-(1->4)-[alpha-L-Fuc-(1->3)]-beta-D-GlcNAc derivative + GDP + H(+) [RHEA:56076]
Member: 4-galactosyl-N-acetylglucosaminide 3-alpha-L-fucosyltransferase (EC 2.4.1.152). Genes: FUT9 (hCG_16703, Q5Q0U2)
  an N-acetyl-alpha-neuraminyl-(2->3)-beta-D-galactosyl-(1->4)-N-acetyl-beta-D-glucosaminyl derivative + GDP-beta-L-fucose = an alpha-Neu5Ac-(2->3)-beta-D-Gal-(1->4)-[alpha-L-Fuc-(1->3)]-beta-D-GlcNAc derivative + GDP + H(+) [RHEA:56076]
  a beta-D-galactosyl-(1->4)-N-acetyl-beta-D-glucosaminyl derivative + GDP-beta-L-fucose = a beta-D-galactosyl-(1->4)-[alpha-L-fucosyl-(1->3)]-N-acetyl-beta-D-glucosaminyl derivative + GDP + H(+) [RHEA:14257]
  a neolactoside nLc4Cer + GDP-beta-L-fucose = a neolactoside III(3)-alpha-Fuc-nLc4Cer + GDP + H(+) [RHEA:48376]
  an alpha-Neu5Ac-(2->3)-beta-D-Gal-(1->4)-beta-D-GlcNAc-(1->3)-beta-D-Gal-(1->4)-beta-D-GlcNAc derivative + GDP-beta-L-fucose = an alpha-Neu5Ac-(2->3)-beta-D-Gal-(1->4)-beta-D-GlcNAc-(1->3)-beta-D-Gal-(1->4)-[alpha-L-Fuc-(1->3)]-beta-D-GlcNAc derivative + GDP + H(+) [RHEA:68044]
  alpha-D-galactosyl-(1->3)-beta-D-galactosyl-(1->4)-N-acetyl-beta-D-glucosaminyl-(1->3)-beta-D-galactosyl-(1->4)-beta-D-glucosyl-(1<->1')-ceramide + GDP-beta-L-fucose = a neolactoside IV(3)-alpha-Gal,III(3)-alpha-Fuc-nLc4Cer + GDP + H(+) [RHEA:48380]
  alpha-N-glycoloylneuraminosyl-(2->3)-beta-D-galactosyl-(1->4)-N-acetyl-beta-D-glucosaminyl-(1->3)-beta-D-galactosyl-(1->4)-N-acetyl-beta-D-glucosaminyl-(1->3)-beta-D-galactosyl-(1->4)-beta-D-glucosyl-(1<->1')-ceramide + GDP-beta-L-fucose = alpha-N-glycoloylneuraminosyl-(2->3)-beta-D-galactosyl-(1->4)-N-acetyl-beta-D-glucosaminyl-(1->3)-beta-D-galactosyl-(1->4)-[alpha-L-fucosyl-(1->3)]-N-acetyl-beta-D-glucosaminyl-(1->3)-beta-D-galactosyl-(1->4)-beta-D-glucosyl-(1<->1')-ceramide + GDP + H(+) [RHEA:48388]
  an alpha-L-Fuc-(1->2)-beta-D-Gal-(1->4)-beta-D-GlcNAc derivative + GDP-beta-L-fucose = an alpha-L-Fuc-(1->2)-beta-D-Gal-(1->4)-[alpha-L-Fuc-(1->3)]-beta-D-GlcNAc derivative + GDP + H(+) [RHEA:77191]
  beta-D-Gal-(1->4)-beta-D-GlcNAc-(1->3)-beta-D-Gal-(1->4)-D-Glc + GDP-beta-L-fucose = beta-D-Gal-(1->4)-[alpha-L-Fuc-(1->3)]-beta-D-GlcNAc-(1->3)-beta-D-Gal-(1->4)-D-Glc + GDP + H(+) [RHEA:77187]
Member. Genes: A8KAK1
  N(4)-(alpha-D-Man-(1->2)-alpha-D-Man-(1->2)-alpha-D-Man-(1->3)-[alpha-D-Man-(1->2)-alpha-D-Man-(1->3)-[alpha-D-Man-(1->2)-alpha-D-Man-(1->6)]-alpha-D-Man-(1->6)]-beta-D-Man-(1->4)-beta-D-GlcNAc-(1->4)-beta-D-GlcNAc)-L-asparaginyl-[protein] (N-glucan mannose isomer 9A1,2,3B1,2,3) + UDP-alpha-D-glucose = N(4)-(alpha-D-Glc-(1->3)-alpha-D-Man-(1->2)-alpha-D-Man-(1->2)-alpha-D-Man-(1->3)-[alpha-D-Man-(1->2)-alpha-D-Man-(1->3)-[alpha-D-Man-(1->2)-alpha-D-Man-(1->6)]-alpha-D-Man-(1->6)]-beta-D-Man-(1->4)-beta-D-GlcNAc-(1->4)-beta-D-GlcNAc)-L-asparaginyl-[protein] + UDP + H(+) [RHEA:61304]
Member: peptide-O-fucosyltransferase (EC 2.4.1.221). Genes: B2RC53, B4DLS4, B4DNV6, B4DUV4, B4DZS3, POFUT2 (S6FMI4)
  L-seryl-[protein] + GDP-beta-L-fucose = 3-O-(alpha-L-fucosyl)-L-seryl-[protein] + GDP + H(+) [RHEA:63644]
  L-threonyl-[protein] + GDP-beta-L-fucose = 3-O-(alpha-L-fucosyl)-L-threonyl-[protein] + GDP + H(+) [RHEA:70491]
Member: peptide-O-fucosyltransferase (EC 2.4.1.221). Genes: A8K3W7, B4DH78, B4E056, POFUT2 (H7C2T5)
  L-threonyl-[protein] + GDP-beta-L-fucose = 3-O-(alpha-L-fucosyl)-L-threonyl-[protein] + GDP + H(+) [RHEA:70491]
  L-seryl-[protein] + GDP-beta-L-fucose = 3-O-(alpha-L-fucosyl)-L-seryl-[protein] + GDP + H(+) [RHEA:63644]
Member: polyprenal reductase (EC 1.3.1.94); 3-oxo-5alpha-steroid 4-dehydrogenase (NADP(+)) (EC 1.3.1.22). Genes: SRD5A3 (A0A7P0TBH6)
  a di-trans,poly-cis-dolichal + NADP(+) = a di-trans,poly-cis-polyprenal + NADPH + H(+) [RHEA:80727]
  17beta-hydroxy-5alpha-androstan-3-one + NADP(+) = testosterone + NADPH + H(+) [RHEA:50820]
  androst-4-ene-3,17-dione + NADPH + H(+) = 5alpha-androstan-3,17-dione + NADP(+) [RHEA:50816]
  a 3-oxo-5alpha-steroid + NADP(+) = a 3-oxo-Delta(4)-steroid + NADPH + H(+) [RHEA:54384]
Member: polyprenal reductase (EC 1.3.1.94); 3-oxo-5alpha-steroid 4-dehydrogenase (NADP(+)) (EC 1.3.1.22). Genes: ENSG00000288695.1 (A0A7P0T9J3)
  a di-trans,poly-cis-dolichal + NADP(+) = a di-trans,poly-cis-polyprenal + NADPH + H(+) [RHEA:80727]
  17beta-hydroxy-5alpha-androstan-3-one + NADP(+) = testosterone + NADPH + H(+) [RHEA:50820]
  a 3-oxo-5alpha-steroid + NADP(+) = a 3-oxo-Delta(4)-steroid + NADPH + H(+) [RHEA:54384]
Member: polyprenal reductase (EC 1.3.1.94); 3-oxo-5alpha-steroid 4-dehydrogenase (NADP(+)) (EC 1.3.1.22). Genes: SRD5A3 (H0Y9P9)
  a di-trans,poly-cis-dolichal + NADP(+) = a di-trans,poly-cis-polyprenal + NADPH + H(+) [RHEA:80727]
  a 3-oxo-5alpha-steroid + NADP(+) = a 3-oxo-Delta(4)-steroid + NADPH + H(+) [RHEA:54384]
  androst-4-ene-3,17-dione + NADPH + H(+) = 5alpha-androstan-3,17-dione + NADP(+) [RHEA:50816]
  17beta-hydroxy-5alpha-androstan-3-one + NADP(+) = testosterone + NADPH + H(+) [RHEA:50820]
Member: polyprenal reductase (EC 1.3.1.94); 3-oxo-5alpha-steroid 4-dehydrogenase (NADP(+)) (EC 1.3.1.22). Genes: ENSG00000288695.1 (A0A7P0T816)
  a di-trans,poly-cis-dolichal + NADP(+) = a di-trans,poly-cis-polyprenal + NADPH + H(+) [RHEA:80727]
  a 3-oxo-5alpha-steroid + NADP(+) = a 3-oxo-Delta(4)-steroid + NADPH + H(+) [RHEA:54384]
  17beta-hydroxy-5alpha-androstan-3-one + NADP(+) = testosterone + NADPH + H(+) [RHEA:50820]
Other members. Genes: A8K2T0, A8K321, A8MUP5, B2R8W4, B2RE46, B3KNV8, B3KP58, B3KQL8, B3KT16, B4DEH1, B4DH58, B4DJ97, B4DJL0, B4DL99, B4DNJ5, B4DQI3, B4DVA9, B4DWD8, B4DWU8, B4DYW0, B4DZ55, B4E075, B7Z4L4, B7Z639, TUSC3 (D6RA37), B4GALT4 (E7ETS9), ALG8 (E9PK79), DAD1 (F5GXX5), RPN1 (F6W2M6), POGLUT1 (F6WSG7), TMTC2 (F8VSH2), TMTC1 (F8VTQ9), RPN2 (H0Y5M1), ALG9 (H0YCW6), POGLUT3 (H0YEM3), POMT2 (H0YJA9), DPM3 (Q3SX58), Q53EP4, Q53G02, OGT (hCG_19962, Q548W1), GalNAc-T18 (hCG_1991780, Q58A54), POMT1 (Q5JSZ6), DPM2 (Q5T9C7), DOLPP1 (Q8IUV4), OSTCL (Q8TBU1), Q96HX3, Q96SP2, Q9NRV2, DDOST (U3KQ84), B4GALT1 (W6MEN3), ALG8 (hCG_1819356, A0A024R5K5), POFUT2 (A0A087WTV8), MAGT1 (A0A087WU53), ENSG00000258529.5 (A0A087WV58), DPM1 (A0A0S2Z4V7), A0A140VJI4, GALNT13 (A0A1L4BJA6)
